EMBL GEMs Nocardia jiangxiensis NBRC 101359: Redox Metabolism
Organism: Nocardia jiangxiensis NBRC 101359
6 reactions and 11 genes.
The model file names no subsystems; reactions are grouped by the subsystem or pathway that their identifiers have in BiGG, VMH, KEGG or MetaCyc, so a group may be only a fragment of its pathway.

reaction | equation | compartment | EC | gene rule | PMID
BMNMSHS | Mycothiol (reduced) + Bimane -> 2 H+ + Bimane conjugated mycothiol (mtb) | cytosol | - | - | -
Cys-1D-myo-inositol 2-deoxy-D-glucopyranoside synthase | ATP + L-Cysteine + 1D-myo-inositol 2-deoxy-D-glucopyranoside -> AMP + 2 H+ + Diphosphate + Cys-1D-myo-inositol 2-deoxy-D-glucopyranoside | cytosol | - | WP_040822069.1 | -
CYTBD2 | 2 H+ [cytosol] + Menaquinol 8 [cytosol] + 0.5 O2 [cytosol] -> H2O [cytosol] + Menaquinone 8 [cytosol] + 2 H+ [extracellular space] | several | - | WP_040818207.1 and WP_040818211.1 and WP_040818213.1 and WP_051192616.1 | -
Formyl coa hydrolase | Formyl-CoA + H2O -> CoA + Formate + H+ | cytosol | 3.1.2.10 | WP_040825094.1 | -
Peroxidase (multiple substrates) | Hydrogen peroxide + Methanol -> Formaldehyde + 2 H2O | cytosol | 1.11.1.7 | WP_040821828.1 | -
Aldehyde dehydrogenase  formaldehyde  NAD | Formaldehyde + H2O + NAD+ -> Formate + 2 H+ + NADH | cytosol | 1.2.1.46 | WP_040822969.1 or WP_040824048.1 or WP_040828220.1 or WP_040831214.1 | -